A KEGG organism pathway
Organism: Pseudomonas tolaasii (Prokaryotes > Bacteria > other Gammaproteobacteria > Pseudomonas)
The steps and any description are KEGG's general ones. This genome's genes are matched to them by orthology.
Only part of this genome's gene assignments is listed here.

Reactions
- L-Alanine <=> D-Alanine (R00401, EC 5.1.1.1). Catalysed by alanine racemase: alr (I7845_28130).
- L-Aspartate <=> D-Aspartate (R00491, EC 5.1.1.13). Catalysed by aspartate racemase: I7845_19850.
- D-Glutamine => D-Glutamate. D-Glutamine + H2O <=> D-Glutamate + Ammonia (R01579, EC 3.5.1.2, 3.5.1.38). Catalysed by glutaminase: glsB (I7845_16315); glutamin-(asparagin-)ase: I7845_19005.
- L-Glutamate <=> D-Glutamate (R00260, EC 5.1.1.3). Catalysed by glutamate racemase: I7845_03810.
- D-Phenylalanine => Phenylpyruvate. D-Phenylalanine + H2O + Quinone <=> Phenylpyruvate + Ammonia + Hydroquinone (R01374, EC 1.4.5.1). Catalysed by D-amino-acid dehydrogenase: dadA (I7845_28140).
- D-Cysteine => Pyruvate. D-Cysteine + H2O <=> Hydrogen sulfide + Ammonia + Pyruvate (R01874, EC 4.4.1.15). Catalysed by D-cysteine desulfhydrase: I7845_01200.
- LL-2,6-Diaminoheptanedioate <=> meso-2,6-Diaminoheptanedioate (R02735, EC 5.1.1.7). Catalysed by diaminopimelate epimerase: dapF (I7845_16160), dapF (I7845_28035).
- meso-2,6-Diaminoheptanedioate => L-Lysine. meso-2,6-Diaminoheptanedioate <=> L-Lysine + CO2 (R00451, EC 4.1.1.20). Catalysed by diaminopimelate decarboxylase: lysA (I7845_28030).

Name of this pathway: D-Amino acid metabolism - Pseudomonas tolaasii
KEGG pathway ptol00470
Class: Metabolism > Metabolism of other amino acids
